Fatty acid beta-oxidation in Paraburkholderia bannensis

Class: Lipid metabolism. Proteins placed by automatic annotation (unreviewed entries).

Member: 3-hydroxyacyl-CoA dehydrogenase (EC 1.1.1.35). Genes: F4827_001552 (A0A7W9TUL3), F4827_000579 (A0A7W9TUT0), F4827_001892 (A0A7W9WS12)
  a (3S)-3-hydroxyacyl-CoA + NAD(+) = a 3-oxoacyl-CoA + NADH + H(+) [RHEA:22432]
Other members. Genes: F4827_006299 (A0A7W9WW46)
